Organism: Lolium perenne
Source: MapMan bin assignment (PLAZA 5.0)

Genes assigned to this bin (3):
- V3.Lp_chr2_0G19108
- V3.Lp_chr4_0G13372
- V3.Lp_chr5_0G18930

MapMan bin: Coenzyme metabolism > FMN/FAD biosynthesis > pyrimidine phosphatase (PyrP)
Identifier: 7.10.6
Parent bin: Coenzyme metabolism > FMN/FAD biosynthesis
